A KEGG organism pathway
Organism: Tuwongella immobilis (Prokaryotes > Bacteria > Planctomycetota > Tuwongella)
Derived from the reference map by orthology, which does not show that the pathway is active here.
Only part of this genome's gene assignments is listed here.

## Reactions
- D-Xylulose <=> D-Xylulose 5-phosphate. ATP + D-Xylulose <=> ADP + D-Xylulose 5-phosphate (R01639, EC 2.7.1.17). Catalysed by xylulokinase: GMBLW1_22980.
- 2-Dehydro-3-deoxy-D-xylonate => 2,5-Dioxopentanoate. 2-Dehydro-3-deoxy-D-xylonate <=> 2,5-Dioxopentanoate + H2O (R09186, EC 4.2.1.141). Catalysed by 2-dehydro-3-deoxy-D-arabinonate dehydratase: GMBLW1_25960.
- L-Ribulose 5-phosphate <=> D-Xylulose 5-phosphate (R05850, EC 5.1.3.4). Catalysed by L-ribulose-5-phosphate 4-epimerase: GMBLW1_01640.

The pathway described above: Pentose and glucuronate interconversions - Tuwongella immobilis
KEGG pathway tim00040
Class: Metabolism > Carbohydrate metabolism
